Root structure development

Organism: Cyanidioschyzon merolae
Source: Plant Reactome R-CME-9640032; GO: root development (GO:0048364)

Inferred computationally, by protein orthology, from the curated rice pathway; names of forms and residue numbers follow that pathway's proteins.

Parent pathway: Vegetative structure development
Child pathways:
- Primary root development

Participating genes (sub-pathways included) (2): CYME_CMF178C, CYME_CMM263C